GAPFILLING (hanpo-GEM): Lysine degradation
Organism: Ogataea polymorpha
17 reactions and 16 genes.

1. acetyl-CoA C-acetyltransferase, EC 2.3.1.9
   2 acetyl-CoA <-> acetoacetyl-CoA + CoA  (cytoplasm)
   Genes: Hanpo2_16634
   Note: Included by getModelFromHomology

2. acetyl-CoA C-acetyltransferase, EC 2.3.1.9
   2 acetyl-CoA <-> acetoacetyl-CoA + CoA  (mitochondrion)
   Genes: Hanpo2_16634
   Note: Included by getModelFromHomology

3. aldehyde dehydrogenase (acetylaldehyde, NAD), EC 1.2.1.5
   acetaldehyde + H2O + NAD -> acetate + 2 H+ + NADH  (mitochondrion)
   Genes: Hanpo2_16609 or Hanpo2_16656 or Hanpo2_16764 or Hanpo2_50694 or Hanpo2_92047 or Hanpo2_92307 or Hanpo2_94101
   Note: Included by getModelFromHomology

4. aldehyde dehydrogenase (acetylaldehyde, NADP), EC 1.2.1.5
   acetaldehyde + H2O + NADP(+) -> acetate + 2 H+ + NADPH  (mitochondrion)
   Genes: Hanpo2_16609 or Hanpo2_16656 or Hanpo2_16764 or Hanpo2_50694 or Hanpo2_92047 or Hanpo2_92307 or Hanpo2_94101
   Note: Included by getModelFromHomology

5. aldehyde dehydrogenase (indole-3-acetaldehyde, NAD), EC 1.2.1.5
   H2O + indol-3-ylacetaldehyde + NAD -> 2 H+ + indole-3-acetate + NADH  (mitochondrion)
   Genes: Hanpo2_16609 or Hanpo2_16656 or Hanpo2_16764 or Hanpo2_50694 or Hanpo2_92047 or Hanpo2_92307 or Hanpo2_94101
   Note: Included by getModelFromHomology

6. aldehyde dehydrogenase (indole-3-acetaldehyde, NADP), EC 1.2.1.5
   H2O + indol-3-ylacetaldehyde + NADP(+) -> 2 H+ + indole-3-acetate + NADPH  (mitochondrion)
   Genes: Hanpo2_16609 or Hanpo2_16656 or Hanpo2_16764 or Hanpo2_50694 or Hanpo2_92047 or Hanpo2_92307 or Hanpo2_94101
   Note: Included by getModelFromHomology

7. Aminobutyraldehyde dehydrogenase, EC 1.2.1.5
   4-aminobutanal + H2O + NAD -> gamma-aminobutyrate + 2 H+ + NADH  (mitochondrion)
   Genes: Hanpo2_16609 or Hanpo2_16656 or Hanpo2_16764 or Hanpo2_50694 or Hanpo2_92047 or Hanpo2_92307 or Hanpo2_94101
   Note: Included by getModelFromHomology

8. saccharopine dehydrogenase (NADP, L-glutamate forming), EC 1.5.1.10
   H+ + L-allysine + L-glutamate + NADPH -> H2O + L-saccharopine + NADP(+)  (cytoplasm)
   Genes: Hanpo2_102122 or Hanpo2_77849 or Hanpo2_9342
   Note: Included by getModelFromHomology

9. saccharopine dehydrogenase (NAD, L-lysine forming), EC 1.5.1.7
   H2O + L-saccharopine + NAD -> 2-oxoglutarate + H+ + L-lysine + NADH  (cytoplasm)
   Genes: Hanpo2_103592
   Note: Included by getModelFromHomology

10. aldehyde dehydrogenase (acetaldehyde, NADP), EC 1.2.1.4
   acetaldehyde + H2O + NADP(+) -> acetate + 2 H+ + NADPH  (cytoplasm)
   Genes: Hanpo2_16609 or Hanpo2_16656 or Hanpo2_16764 or Hanpo2_50694 or Hanpo2_92047 or Hanpo2_92307 or Hanpo2_94101
   Note: Included by getModelFromHomology

11. aldehyde dehydrogenase (indole-3-acetaldehyde, NADP), EC 1.2.1.4
   H2O + indol-3-ylacetaldehyde + NADP(+) -> 2 H+ + indole-3-acetate + NADPH  (cytoplasm)
   Genes: Hanpo2_16609 or Hanpo2_16656 or Hanpo2_16764 or Hanpo2_50694 or Hanpo2_92047 or Hanpo2_92307 or Hanpo2_94101
   Note: Included by getModelFromHomology

12. succinate-semialdehyde dehydrogenase (NADP), EC 1.2.1.16
   H2O + NADP(+) + succinic semialdehyde -> 2 H+ + NADPH + succinate  (cytoplasm)
   Genes: Hanpo2_16609 or Hanpo2_16656 or Hanpo2_16764 or Hanpo2_50694 or Hanpo2_92047 or Hanpo2_92307 or Hanpo2_94101
   Note: Included by getModelFromHomology

13. acetyl-CoA C-acetyltransferase, EC 2.3.1.9
   2 acetyl-CoA -> acetoacetyl-CoA + CoA  (cytoplasm)
   Genes: Hanpo2_16634 or Hanpo2_16634 or Hanpo2_16634 or Hanpo2_93183 or Hanpo2_16634 or Hanpo2_93183
   Note: Included by getModelFromHomology

14. acetyl-CoA C-acetyltransferase, EC 2.3.1.9
   2 acetyl-CoA -> acetoacetyl-CoA + CoA  (mitochondrion)
   Genes: Hanpo2_16634 or Hanpo2_16634 or Hanpo2_16634 or Hanpo2_93183 or Hanpo2_16634 or Hanpo2_93183
   Note: Included by getModelFromHomology

15. glycine-cleavage complex (lipoamide), EC 1.2.4.2, 1.4.4.2, 1.8.1.4, 2.1.2.10, 2.3.1.61
   dihydrolipoamide + NAD -> H+ + lipoamide + NADH  (mitochondrion)
   Genes: (Hanpo2_17478 and Hanpo2_91309 and Hanpo2_17421) or Hanpo2_17421 or (Hanpo2_17478 and Hanpo2_91309 and Hanpo2_17421)
   Note: Included by getModelFromHomology

16. oxoglutarate dehydrogenase (lipoamide), EC 1.2.4.2, 1.8.1.4, 2.3.1.61
   2-oxoglutarate + H+ + lipoamide -> CO2 + S(8)-succinyldihydrolipoamide  (mitochondrion)
   Genes: (Hanpo2_17478 and Hanpo2_91309 and Hanpo2_17421) or Hanpo2_17421 or (Hanpo2_17478 and Hanpo2_91309 and Hanpo2_17421)
   Note: Included by getModelFromHomology

17. oxoglutarate dehydrogenase (dihydrolipoamide S-succinyltransferase), EC 1.2.4.2, 1.8.1.4, 2.3.1.61
   CoA + S(8)-succinyldihydrolipoamide -> dihydrolipoamide + succinyl-CoA  (mitochondrion)
   Genes: (Hanpo2_17478 and Hanpo2_91309 and Hanpo2_17421) or Hanpo2_17421 or (Hanpo2_17478 and Hanpo2_91309 and Hanpo2_17421)
   Note: Included by getModelFromHomology

Genes: Hanpo2_16634, Hanpo2_16609, Hanpo2_16656, Hanpo2_16764, Hanpo2_50694, Hanpo2_92047, Hanpo2_92307, Hanpo2_94101, Hanpo2_17478, Hanpo2_91309, Hanpo2_17421, Hanpo2_103592, Hanpo2_102122, Hanpo2_77849, Hanpo2_9342, Hanpo2_93183